Hypericibacter-adhaerens (paromita98/RECONSTRUCTION-OF-GENOME-SCALE-METABOLIC-MODEL): dimethylsulfoniopropanoate biosynthesis II (Spartina)
Organism: Hypericibacter adhaerens
4 reactions and 34 genes.

1. S-Adenosyl-L-methionine:L-methionine S-methyltransferase, EC 2.1.1.12
   L-Methionine + S-Adenosyl-L-methionine <-> S-Adenosyl-homocysteine + S-Methyl-L-methionine  (cytosol)

2. p-cumic alcohol:NAD+ oxidoreductase, EC 1.2.1.8
   H2O + Betaine aldehyde + NAD -> 2 H+ + NADH + BET  (cytosol)
   Genes: NZ_CP042582_1_1089414_1090823 or NZ_CP042582_1_1413694_1412096 or NZ_CP042582_1_1453657_1452206 or NZ_CP042582_1_1775214_1776785 or NZ_CP042582_1_1793928_1795355 or NZ_CP042582_1_1814470_1816086 or NZ_CP042582_1_1991479_1992948 or NZ_CP042582_1_2165644_2167269 or NZ_CP042582_1_2425901_2427379 or NZ_CP042582_1_2951453_2950017 or NZ_CP042582_1_2959219_2960829 or NZ_CP042582_1_2965635_2967062 or NZ_CP042582_1_3060313_3058838 or NZ_CP042582_1_3068223_3069833 or NZ_CP042582_1_3361467_3360052 or NZ_CP042582_1_3796769_3798379 or NZ_CP042582_1_4032008_4030599 or NZ_CP042582_1_4076537_4075089 or NZ_CP042582_1_4292156_4290645 or NZ_CP042582_1_4611159_4609540 or NZ_CP042582_1_4783377_4784972 or NZ_CP042582_1_5062143_5063585 or NZ_CP042582_1_5103618_5102005 or NZ_CP042582_1_5118414_5119880 or NZ_CP042582_1_5119920_5121512 or NZ_CP042582_1_5321901_5320552 or NZ_CP042582_1_5355824_5357293 or NZ_CP042582_1_5752021_5750396 or NZ_CP042582_1_5757628_5759265 or NZ_CP042582_1_714560_713142 or NZ_CP042582_1_716219_714801 or NZ_CP042582_1_722158_720719 or NZ_CP042582_1_869688_871274 or NZ_CP042582_1_957143_958567

3. p-Cumic alcohol:NADP+ oxidoreductase, EC 1.2.1.8
   H2O + Betaine aldehyde + NADP <-> 2 H+ + NADPH + BET  (cytosol)
   Genes: NZ_CP042582_1_1089414_1090823 or NZ_CP042582_1_1413694_1412096 or NZ_CP042582_1_1453657_1452206 or NZ_CP042582_1_1775214_1776785 or NZ_CP042582_1_1793928_1795355 or NZ_CP042582_1_1814470_1816086 or NZ_CP042582_1_1991479_1992948 or NZ_CP042582_1_2165644_2167269 or NZ_CP042582_1_2425901_2427379 or NZ_CP042582_1_2951453_2950017 or NZ_CP042582_1_2959219_2960829 or NZ_CP042582_1_2965635_2967062 or NZ_CP042582_1_3060313_3058838 or NZ_CP042582_1_3068223_3069833 or NZ_CP042582_1_3361467_3360052 or NZ_CP042582_1_3796769_3798379 or NZ_CP042582_1_4032008_4030599 or NZ_CP042582_1_4076537_4075089 or NZ_CP042582_1_4292156_4290645 or NZ_CP042582_1_4611159_4609540 or NZ_CP042582_1_4783377_4784972 or NZ_CP042582_1_5062143_5063585 or NZ_CP042582_1_5103618_5102005 or NZ_CP042582_1_5118414_5119880 or NZ_CP042582_1_5119920_5121512 or NZ_CP042582_1_5321901_5320552 or NZ_CP042582_1_5355824_5357293 or NZ_CP042582_1_5752021_5750396 or NZ_CP042582_1_5757628_5759265 or NZ_CP042582_1_714560_713142 or NZ_CP042582_1_716219_714801 or NZ_CP042582_1_722158_720719 or NZ_CP042582_1_869688_871274 or NZ_CP042582_1_957143_958567

4. S-Adenosyl-L-methionine:L-methionine S-methyltransferase, EC 2.1.1.12
   S-Adenosyl-L-methionine + Selenomethionine -> S-Adenosyl-homocysteine + Se-Methylselenomethionine  (cytosol)

Genes: NZ_CP042582_1_1089414_1090823, NZ_CP042582_1_1413694_1412096, NZ_CP042582_1_1453657_1452206, NZ_CP042582_1_1775214_1776785, NZ_CP042582_1_1793928_1795355, NZ_CP042582_1_1814470_1816086, NZ_CP042582_1_1991479_1992948, NZ_CP042582_1_2165644_2167269, NZ_CP042582_1_2425901_2427379, NZ_CP042582_1_2951453_2950017, NZ_CP042582_1_2959219_2960829, NZ_CP042582_1_2965635_2967062, NZ_CP042582_1_3060313_3058838, NZ_CP042582_1_3068223_3069833, NZ_CP042582_1_3361467_3360052, NZ_CP042582_1_3796769_3798379, NZ_CP042582_1_4032008_4030599, NZ_CP042582_1_4076537_4075089, NZ_CP042582_1_4292156_4290645, NZ_CP042582_1_4611159_4609540, NZ_CP042582_1_4783377_4784972, NZ_CP042582_1_5062143_5063585, NZ_CP042582_1_5103618_5102005, NZ_CP042582_1_5118414_5119880, NZ_CP042582_1_5119920_5121512, NZ_CP042582_1_5321901_5320552, NZ_CP042582_1_5355824_5357293, NZ_CP042582_1_5752021_5750396, NZ_CP042582_1_5757628_5759265, NZ_CP042582_1_714560_713142, NZ_CP042582_1_716219_714801, NZ_CP042582_1_722158_720719, NZ_CP042582_1_869688_871274, NZ_CP042582_1_957143_958567